S-adenosyl-L-methionine biosynthesis in Salinivirga cyanobacteriivorans

Class: Amino-acid biosynthesis. Proteins placed by automatic annotation (unreviewed entries).

Sub-pathway: S-adenosyl-L-methionine from L-methionine
Step 1 of 1: methionine adenosyltransferase (EC 2.5.1.6). Genes: metK (L21SP5_03807, A0A0S2I4Q3)
  L-methionine + ATP + H2O = S-adenosyl-L-methionine + phosphate + diphosphate [RHEA:21080]
